# Protein modification > cysteine disulfide formation > endoplasmic reticulum > protein disulfide isomerase (PDI-M)

Organism: Amborella trichopoda
Source: MapMan bin assignment (PLAZA 5.0)

Genes assigned to this bin (1):
- ATR1128G012

Identifier: 18.12.1.2
Parent bin: Protein modification > cysteine disulfide formation > endoplasmic reticulum
